Organism: Chromobacterium alticapitis. Proteins placed by automatic annotation (unreviewed entries).

Member: tRNA (guanine(46)-N(7))-methyltransferase (EC 2.1.1.33). Genes: trmB (C2I19_08235, A0A2S5DHI1)
  guanosine(46) in tRNA + S-adenosyl-L-methionine = N(7)-methylguanosine(46) in tRNA + S-adenosyl-L-homocysteine [RHEA:42708]

Pathway: N(7)-methylguanine-tRNA biosynthesis (trna modification) in Chromobacterium alticapitis.
